Pathway: Protein export - Liolophura japonica (common chiton)
KEGG pathway ljp03060
Organism: Liolophura japonica (common chiton) (Eukaryotes > Animals > other Protostomes > Mollusks)
Projected from a reference pathway through KEGG orthologs, so not all of it need apply to this organism.
Only part of this genome's gene assignments is listed here.
Class: Genetic Information Processing > Folding, sorting and degradation

[Genes]
- 135481253: arsenite/tail-anchored protein-transporting ATPase [K01551; EC 7.3.2.7, 7.3.-.-]
- 135468184: signal recognition particle subunit SRP14 [K03104]
- 135462900: signal recognition particle subunit SRP19 [K03105]
- 135467832: signal recognition particle subunit SRP54 [K03106; EC 3.6.5.4]
- 135481949: signal recognition particle subunit SRP68 [K03107]
- 135467786: signal recognition particle subunit SRP72 [K03108]
- 135466756: signal recognition particle subunit SRP9 [K03109]
- 135475288: YidC/Oxa1 family membrane protein insertase [K03217]
- 135464505: protein transport protein SEC61 subunit beta [K09481]
- 135480405: endoplasmic reticulum chaperone BiP-like [K09490; EC 5.6.1.10]
- 135482190: translocation protein SEC63 [K09540]
- 135468272: mitochondrial inner membrane protease subunit 1-like [K09647; EC 3.4.21.-]
- 135471702: mitochondrial inner membrane protease subunit 2-like [K09648; EC 3.4.21.-]
- 135469629: protein transport protein SEC61 subunit alpha [K10956]
- 135465767: signal recognition particle receptor subunit beta [K12272]
- 135475256: translocation protein SEC62 [K12275]
- 135475538: signal peptidase complex subunit 1 [K12946; EC 3.4.-.-]
- 135479398: signal peptidase complex subunit 2 [K12947; EC 3.4.-.-]
- 135473893: signal peptidase complex subunit 3 [K12948; EC 3.4.-.-]
- 135462816: signal peptidase complex catalytic subunit SEC11A [K13280; EC 3.4.21.89]
- 135462130: signal recognition particle receptor subunit alpha [K13431]
- 135470054: small glutamine-rich tetratricopeptide repeat-containing protein alpha-like [K16365]
- 135471082: ubiquitin-like protein 4 [K23388]
- 135465873: SRP-independent targeting protein 2 [K27164]
